Dimethylallyl diphosphate biosynthesis in Salipaludibacillus aurantiacus

Class: Isoprenoid biosynthesis. Proteins placed by automatic annotation (unreviewed entries).

Sub-pathway: dimethylallyl diphosphate from (2E)-4-hydroxy-3-methylbutenyl diphosphate
Step 1 of 1: 4-hydroxy-3-methylbut-2-enyl diphosphate reductase (EC 1.17.7.4). Genes: ispH (SAMN05518684_10364, A0A1H9RCZ7)
  isopentenyl diphosphate + 2 oxidized [2Fe-2S]-[ferredoxin] + H2O = (2E)-4-hydroxy-3-methylbut-2-enyl diphosphate + 2 reduced [2Fe-2S]-[ferredoxin] + 2 H(+) [RHEA:24488]
  dimethylallyl diphosphate + 2 oxidized [2Fe-2S]-[ferredoxin] + H2O = (2E)-4-hydroxy-3-methylbut-2-enyl diphosphate + 2 reduced [2Fe-2S]-[ferredoxin] + 2 H(+) [RHEA:24825]
